Organism: Volucribacter psittacicida. Proteins placed by automatic annotation (unreviewed entries).

Member: dTDP-4-dehydrorhamnose 3,5-epimerase (EC 5.1.3.13). Genes: EV694_1580 (A0A4R1FVV1)
  dTDP-4-dehydro-6-deoxy-alpha-D-glucose = dTDP-4-dehydro-beta-L-rhamnose [RHEA:16969]
Member: dTDP-4-dehydrorhamnose reductase (EC 1.1.1.133). Genes: EV694_1581 (A0A4R1FT10)
  dTDP-beta-L-rhamnose + NADP(+) = dTDP-4-dehydro-beta-L-rhamnose + NADPH + H(+) [RHEA:21796]

Pathway: dTDP-L-rhamnose biosynthesis (carbohydrate biosynthesis) in Volucribacter psittacicida.
